Nucleotide interconversion in Edwardsiella tarda 080813
Subsystem of AGORA2 Edwardsiella tarda 080813, a genome-scale metabolic model of Edwardsiella tarda 080813, version 2.01. It holds 71 reactions and 40 genes.

1. Adenylate Kinase (ADK1), EC 2.7.4.3
   AMP + ATP ⇌ 2 ADP  (cytosol)
   Genes: 667120.5.2624_17.peg
   Rhea 12976; KEGG R00127; MetaNetX MNXR95450

2. adenylate kinase (Inorganic triphosphate) (ADK2), EC 2.7.4.3
   AMP + triphosphate(5-) ⇌ ADP + Diphosphate  (cytosol)
   Genes: adk
   MetaNetX MNXR480

3. Adentylate Kinase (GTP) (ADK3), EC 2.7.4.10, 2.7.4.4
   AMP + GTP ⇌ ADP + GDP  (cytosol)
   Genes: 667120.5.2624_17.peg
   MetaNetX MNXR95452

4. Adenylate Cyclase (ADNCYC), EC 4.6.1.1
   ATP → 3,5-cyclic AMP(1-) + Diphosphate  (cytosol)
   Genes: (ETEE_RS08435 or ETEE_RS10105) or (ETEE_RS10105 or ETEE_RS08435)
   Rhea 15392; KEGG R00089; MetaNetX MNXR95444

5. ADPribose Diphosphatase (ADPRDP), EC 3.6.1.13
   ADPribose + H2O → AMP + 2 H+ + alpha-D-Ribose 5-phosphate  (cytosol)
   Genes: nudF
   MetaNetX MNXR95480

6. AMP nucleosidase (AMPN), EC 3.2.2.4
   AMP + H2O → Adenine + alpha-D-Ribose 5-phosphate  (cytosol)
   Genes: ETEE_RS17625
   MetaNetX MNXR68363

7. adenine deaminase (ADD), EC 3.5.4.2
   Adenine + H2O + H+ → Hypoxanthine + Ammonium  (cytosol)
   Genes: adeD
   Rhea 23691; KEGG R01244; MetaNetX MNXR95443

8. hypoxanthine dehydrogenase (HXAND), EC 1.17.1.4
   H2O + Hypoxanthine + NAD+ → H+ + NADH + Xanthine  (cytosol)
   Genes: xdhA or xdhB or xdhC
   Rhea 24673; KEGG R01768; MetaNetX MNXR100747

9. Purine-Nucleoside Phosphorylase (Xanthosine) (PUNP7), EC 2.4.2.-, 2.4.2.1
   phosphate + xanthosine ⇌ alpha-D-Ribose 1-phosphate + Xanthine  (cytosol)
   Genes: deoD or (xapA or xapA)
   Rhea 27641; KEGG R02297; MetaNetX MNXR103349

10. Purine-Nucleoside Phosphorylase (Adenosine) (PUNP1), EC 2.4.2.1
   Adenosine + phosphate ⇌ Adenine + alpha-D-Ribose 1-phosphate  (cytosol)
   Genes: deoD or (xapA or xapA)
   Rhea 27645; KEGG R01561; MetaNetX MNXR103343

11. Ap4A hydrolase (AP4AH), EC 3.6.1.41
   P(1),P(4)-bis(5-adenosyl) tetraphosphate(4-) + H2O → 2 ADP + 2 H+  (cytosol)
   Genes: apaH
   MetaNetX MNXR734

12. 3, 5-Bisphosphate Nucleotidase (BPNT), EC 3.1.3.7, 3.1.3.97
   H2O + adenosine 3,5-bismonophosphate(4-) → AMP + phosphate  (cytosol)
   Genes: cysQ
   Rhea 10043; KEGG R00188; MetaNetX MNXR96321

13. ATPcytidine 5-Phosphotransferase (CYTDK1), EC 2.7.1.213, 2.7.1.48
   ATP + Cytidine → ADP + CMP + H+  (cytosol)
   Genes: udk
   Rhea 24677; KEGG R00513; MetaNetX MNXR97041

14. cytidine kinase (GTP) (CYTDK2), EC 2.7.1.213, 2.7.1.48
   Cytidine + GTP → CMP + GDP + H+  (cytosol)
   Genes: udk
   Rhea 28165; KEGG R00517; MetaNetX MNXR97042

15. Cytidylate Kinase (CMP) (CYTK1), EC 2.7.4.14, 2.7.4.25
   ATP + CMP ⇌ ADP + CDP  (cytosol)
   Genes: cmk
   Rhea 11603; KEGG R00512; MetaNetX MNXR97047

16. adenylate kinase (CTP) (ADK5)
   AMP + CTP ⇌ ADP + CDP  (cytosol)
   Genes: 667120.5.2624_17.peg

17. Nucleoside-Diphosphate Kinase (ATP:CDP) (NDPK3), EC 2.7.4.6
   ATP + CDP ⇌ ADP + CTP  (cytosol)
   Genes: ndk
   Rhea 25240; KEGG R00570; MetaNetX MNXR101936

18. dCTP deaminase (DCTPD2), EC 3.5.4.13
   CTP + H2O + H+ → Ammonium + UTP  (cytosol)
   Genes: dcd
   MetaNetX MNXR82167

19. CTP Synthase (NH3) (CTPS1), EC 6.3.4.2
   ATP + Ammonium + UTP → ADP + CTP + 2 H+ + phosphate  (cytosol)
   Genes: pyrG
   Rhea 16600; KEGG R00571; MetaNetX MNXR96944

20. ribonucleoside-triphosphate reductase (CTP) (RNTR3), EC 1.17.4.2
   CTP + Reduced thioredoxin → dCTP + H2O + Oxidized thioredoxin  (cytosol)
   Genes: nrdD
   KEGG R02022; MetaNetX MNXR104076

21. adenylate kinase (dCTP) (ADK8)
   AMP + dCTP ⇌ ADP + dCDP  (cytosol)
   Genes: 667120.5.2624_17.peg

22. Cytidylate Kinase (dCMP) (CYTK2), EC 2.7.4.13, 2.7.4.14, 2.7.4.25
   ATP + dCMP ⇌ ADP + dCDP  (cytosol)
   Genes: cmk
   Rhea 25097; KEGG R01665; MetaNetX MNXR97053

23. Nucleoside-Diphosphate Kinase (ATP:dCDP) (NDPK7), EC 2.7.4.6
   ATP + dCDP ⇌ ADP + dCTP  (cytosol)
   Genes: ndk
   Rhea 27681; KEGG R02326; MetaNetX MNXR101939

24. dCTP deaminase (DCTPD), EC 3.5.4.13
   dCTP + H2O + H+ → dUTP + Ammonium  (cytosol)
   Genes: dcd
   Rhea 22683; KEGG R02325; MetaNetX MNXR97201

25. adenylate kinase (dUTP) (ADK11)
   AMP + dUTP ⇌ ADP + dUDP  (cytosol)
   Genes: 667120.5.2624_17.peg

26. Nucleoside-Diphosphate Kinase (ATP:dUDP) (NDPK6), EC 2.7.4.6
   ATP + dUDP ⇌ ADP + dUTP  (cytosol)
   Genes: ndk
   Rhea 28585; KEGG R02331; MetaNetX MNXR101938

27. UTPcytidine 5-phosphotransferase (CYTDK4), EC 2.7.1.48
   Cytidine + UTP → CMP + H+ + UDP  (cytosol)
   Genes: udk
   MetaNetX MNXR73672

28. Nucleoside-Diphosphate Kinase (ATP:UDP) (NDPK2), EC 2.7.4.6
   ATP + UDP ⇌ ADP + UTP  (cytosol)
   Genes: 667120.5.597_16.peg
   Rhea 25101; KEGG R00156; MetaNetX MNXR101935

29. ribonucleoside-triphosphate reductase (UTP) (RNTR4), EC 1.17.4.2
   Reduced thioredoxin + UTP → dUTP + H2O + Oxidized thioredoxin  (cytosol)
   Genes: nrdD
   KEGG R02023; MetaNetX MNXR104079

30. Uridine triphosphate:AMP phosphotransferase (UTPATPT), EC 2.7.4.10
   AMP + UTP ⇌ ADP + UDP  (cytosol)
   Genes: 667120.5.2624_17.peg
   MetaNetX MNXR73615

31. Ribonucleoside-Diphosphate Reductase (CDP) (RNDR3), EC 1.17.4.1
   CDP + Reduced thioredoxin → dCDP + H2O + Oxidized thioredoxin  (cytosol)
   Genes: nrdB or nrdA
   KEGG R02024; MetaNetX MNXR104064

32. Deoxyguanylate Kinase (dGMP:ATP) (DGK1), EC 2.7.4.12, 2.7.4.13, 2.7.4.8
   ATP + dGMP ⇌ ADP + dGDP  (cytosol)
   Genes: gmk
   Rhea 12700; KEGG R02090; MetaNetX MNXR97320

33. adenylate kinase (dGTP) (ADK9)
   AMP + dGTP ⇌ ADP + dGDP  (cytosol)
   Genes: 667120.5.2624_17.peg

34. Nucleoside-Diphosphate Kinase (ATP:dGDP) (NDPK5), EC 2.7.4.6
   ATP + dGDP ⇌ ADP + dGTP  (cytosol)
   Genes: ndk
   Rhea 27693; KEGG R01857; MetaNetX MNXR96118

35. Deoxyuridine Kinase (ATP:Deoxyuridine) (DURIK1), EC 2.7.1.145, 2.7.1.21
   ATP + Deoxyuridine → ADP + dUMP + H+  (cytosol)
   Genes: ETEE_RS15915
   Rhea 28209; KEGG R02099; MetaNetX MNXR97817

36. Thymidylate Synthase (TMDS), EC 2.1.1.45
   dUMP + 5,10-Methylenetetrahydrofolate → 7,8-Dihydrofolate + dTMP  (cytosol)
   Genes: 667120.5.1852_20.peg
   KEGG R02101; MetaNetX MNXR104889

37. DTMP Kinase (DTMPK), EC 2.7.4.12, 2.7.4.13, 2.7.4.9
   ATP + dTMP → ADP + dTDP  (cytosol)
   Genes: tmk
   Rhea 13520; KEGG R02094; MetaNetX MNXR97804

38. adenylate kinase (dTTP) (ADK10)
   AMP + dTTP ⇌ ADP + dTDP  (cytosol)
   Genes: 667120.5.2624_17.peg

39. Nucleoside-Diphosphate Kinase (ATP:dTDP) (NDPK4), EC 2.7.4.6
   ATP + dTDP ⇌ ADP + dTTP  (cytosol)
   Genes: ndk
   Rhea 27685; KEGG R02093; MetaNetX MNXR101937

40. Deoxyuridine Phosphorylase (DURIPP), EC 2.4.2.1, 2.4.2.2, 2.4.2.3, 2.4.2.4
   Deoxyuridine + phosphate ⇌ 2-Deoxy-D-ribose 1-phosphate + uracil  (cytosol)
   Genes: deoD
   Rhea 22827; KEGG R02484; MetaNetX MNXR97818

41. guanosine-5-triphosphate,3-diphosphate diphosphatase (GTPDPDP), EC 3.6.1.40
   Guanosine 3-diphosphate 5-triphosphate + H2O → H+ + phosphate + Guanosine 3,5-bis(diphosphate)  (cytosol)
   Genes: gppA
   MetaNetX MNXR69191

42. guanosine-3,5-bis(diphosphate) 3-diphosphatase (PPGPPDP), EC 3.1.7.2
   H2O + Guanosine 3,5-bis(diphosphate) → GDP + Diphosphate  (cytosol)
   Genes: spoT
   MetaNetX MNXR69771

43. Inosine hydrolase (INSH), EC 3.2.2.8
   H2O + Inosine → Hypoxanthine + D-ribose  (cytosol)
   Genes: rihA or rihA
   MetaNetX MNXR69281

44. Nucleoside-Diphosphate Kinase (ATP:GDP) (NDPK1), EC 2.7.4.6
   ATP + GDP ⇌ ADP + GTP  (cytosol)
   Genes: ndk
   Rhea 27689; KEGG R00330; MetaNetX MNXR96119

45. 5-Nucleotidase (dAMP) (NTD6), EC 3.1.3.5, 3.1.3.89
   dAMP(2-) + H2O → 2-deoxyadenosine + phosphate  (cytosol)
   Genes: ushA
   Rhea 29374; KEGG R02088; MetaNetX MNXR102036

46. Deoxyadenosine Deaminase (DADA), EC 3.5.4.4
   2-deoxyadenosine + H2O + H+ → Deoxyinosine + Ammonium  (cytosol)
   Genes: ETEE_RS05320 or add
   Rhea 28193; KEGG R02556; MetaNetX MNXR97076

47. 5-Nucleotidase (AMP) (NTD7), EC 3.1.3.5
   AMP + H2O → Adenosine + phosphate  (cytosol)
   Genes: ushA
   Rhea 29378; KEGG R00183; MetaNetX MNXR102037

48. 5-Nucleotidase (dGMP) (NTD8), EC 3.1.3.5, 3.1.3.89
   dGMP + H2O → Deoxyguanosine + phosphate  (cytosol)
   Genes: ushA
   Rhea 29382; KEGG R01968; MetaNetX MNXR102038

49. Ribonucleoside-Diphosphate Reductase (ADP) (RNDR1), EC 1.17.4.1
   ADP + Reduced thioredoxin → dADP + H2O + Oxidized thioredoxin  (cytosol)
   Genes: nrdB or nrdA
   KEGG R02017; MetaNetX MNXR104060

50. adenylate kinase (dATP) (ADK7)
   AMP + dATP ⇌ ADP + dADP  (cytosol)
   Genes: 667120.5.2624_17.peg

51. guanylate kinase (GMPdATP) (GK2), EC 2.7.4.8
   dATP + GMP ⇌ dADP + GDP  (cytosol)
   Genes: gmk
   MetaNetX MNXR69139

52. Nucleoside-Diphosphate Kinase (ATP:dADP) (NDPK8), EC 2.7.4.6
   ATP + dADP ⇌ ADP + dATP  (cytosol)
   Genes: ndk
   Rhea 27677; KEGG R01137; MetaNetX MNXR101940

53. ATP:AMP Phosphotransferase Ec:2.7.4.11 (r0345)
   ATP + dAMP(2-) ⇌ ADP + dADP  (cytosol)
   Genes: adk
   MetaNetX MNXR68634

54. Ribonucleoside-Diphosphate Reductase (GDP) (RNDR2), EC 1.17.4.1
   GDP + Reduced thioredoxin → dGDP + H2O + Oxidized thioredoxin  (cytosol)
   Genes: nrdB or nrdA
   KEGG R02019; MetaNetX MNXR104062

55. Ribonucleoside-Diphosphate Reductase (UDP) (RNDR4), EC 1.17.4.1
   Reduced thioredoxin + UDP → dUDP + H2O + Oxidized thioredoxin  (cytosol)
   Genes: nrdB or nrdA
   KEGG R02018; MetaNetX MNXR104066

56. ribonucleoside-triphosphate reductase (ATP) (RNTR1), EC 1.17.4.2
   ATP + Reduced thioredoxin → dATP + H2O + Oxidized thioredoxin  (cytosol)
   Genes: nrdD
   KEGG R02014; MetaNetX MNXR104070

57. ribonucleoside-triphosphate reductase (GTP) (RNTR2), EC 1.17.4.2
   GTP + Reduced thioredoxin → dGTP + H2O + Oxidized thioredoxin  (cytosol)
   Genes: nrdD
   KEGG R02020; MetaNetX MNXR104073

58. Sulfate Adenylyltransferase (SADT), EC 2.7.7.4
   ATP + H+ + sulfate → 5-adenylyl sulfate(2-) + Diphosphate  (cytosol)
   Genes: 667120.5.2450_11.peg or 667120.5.2451_4.peg
   KEGG R00529; MetaNetX MNXR104240

59. Thymidine Kinase (ATP:Thymidine) (TMDK1), EC 2.7.1.145, 2.7.1.21
   ATP + Thymidine → ADP + dTMP + H+  (cytosol)
   Genes: ETEE_RS15915
   KEGG R01567; MetaNetX MNXR104885

60. Adenylosuccinate Synthase (ADSS), EC 6.3.4.4
   L-aspartate + GTP + IMP → N6-(1,2-Dicarboxyethyl)-AMP + GDP + 2 H+ + phosphate  (cytosol)
   Genes: 667120.5.156.peg
   Rhea 15756; KEGG R01135; MetaNetX MNXR95495

61. ITPcytidine 5-phosphotransferase (CYTDK3), EC 2.7.4.14
   Cytidine + ITP(3-) → CMP + H+ + IDP(3-)  (cytosol)
   Genes: cmk
   MetaNetX MNXR73711

62. Nucleoside-Diphosphate Kinase (ATP:IDP) (NDPK9), EC 2.7.4.6
   ATP + IDP(3-) ⇌ ADP + ITP(3-)  (cytosol)
   Genes: ndk
   Rhea 30350; KEGG R00722; MetaNetX MNXR101941

63. Guanylate Kinase (GMP:ATP) (GK1), EC 2.7.4.8
   ATP + GMP ⇌ ADP + GDP  (cytosol)
   Genes: gmk
   Rhea 20783; KEGG R00332; MetaNetX MNXR100144

64. GMP Reductase (GMPR), EC 1.7.1.7
   GMP + 2 H+ + NADPH → IMP + NADP+ + Ammonium  (cytosol)
   Genes: 667120.5.1805.peg
   Rhea 17188; KEGG R01134; MetaNetX MNXR100382

65. IMP Dehydrogenase (IMPD), EC 1.1.1.205
   H2O + IMP + NAD+ → H+ + NADH + Xanthosine 5-phosphate  (cytosol)
   Genes: 667120.5.617_19.peg
   Rhea 11711; KEGG R01130; MetaNetX MNXR100830

66. GMP Synthase (GMPS2), EC 6.3.5.2
   ATP + L-glutamine + H2O + Xanthosine 5-phosphate → AMP + L-glutamate + GMP + 2 H+ + Diphosphate  (cytosol)
   Genes: 667120.5.616_17.peg
   Rhea 11683; KEGG R01231; MetaNetX MNXR100384

67. 5-Nucleotidase (GMP) (NTD9), EC 3.1.3.5
   GMP + H2O → Guanosine + phosphate  (cytosol)
   Genes: ushA
   Rhea 27717; KEGG R01227; MetaNetX MNXR100381

68. Guanosine ribohydrolase (GNNUC), EC 3.2.2.1
   Guanosine + H2O → Guanine + D-ribose  (cytosol)
   Genes: rihA or rihA
   MetaNetX MNXR69180

69. guanosine kinase (GSNK), EC 2.7.1.73
   ATP + Guanosine → ADP + GMP + H+  (cytosol)
   Genes: ETEE_RS13460
   MetaNetX MNXR2817

70. 5-Nucleotidase (XMP) (NTD10), EC 3.1.3.5
   H2O + Xanthosine 5-phosphate → phosphate + xanthosine  (cytosol)
   Genes: ushA
   Rhea 28533; KEGG R02719; MetaNetX MNXR102029

71. Xanthosine hydrolase (XTSNH), EC 3.2.2.8
   H2O + xanthosine → D-ribose + Xanthine  (cytosol)
   Genes: rihA or rihA
   MetaNetX MNXR70077